Organism: Amborella trichopoda. Proteins placed by automatic annotation (unreviewed entries).

Sub-pathway: myo-inositol from D-glucose 6-phosphate
Step 1 of 2: inositol-3-phosphate synthase (EC 5.5.1.4). Genes: AMTR_s00010p00205090 (W1NFH3)
  D-glucose 6-phosphate = 1D-myo-inositol 3-phosphate [RHEA:10716]
Step 2 of 2: inositol-phosphate phosphatase (EC 3.1.3.25). Genes: AMTR_s00032p00084330 (U5CXV3), AMTR_s00055p00157580 (U5CY61)
  a myo-inositol phosphate + H2O = myo-inositol + phosphate [RHEA:24056]

Pathway: myo-inositol biosynthesis (polyol metabolism) in Amborella trichopoda.
